L-phenylalanine degradation in Chryseobacterium aquaticum

Class: Amino-acid degradation. Proteins placed by automatic annotation (unreviewed entries).

Other members. Genes: AR438_15145 (A0A0Q3P3E1)
